EMBL GEMs Caulobacter segnis ATCC 21756: Glycolysis / Gluconeogenesis
Organism: Caulobacter segnis ATCC 21756
18 reactions and 20 genes.
The model file names no subsystems; reactions are grouped by the subsystem or pathway that their identifiers have in BiGG, VMH, KEGG or MetaCyc, so a group may be only a fragment of its pathway.

reaction | equation | compartment | EC | gene rule | PMID
ALCD2y: Alcohol dehydrogenase (ethanol, NADP) | Ethanol + NADP+ <-> Acetaldehyde + H+ + NADPH | cytosol | 1.1.1.1, 1.1.1.184, 1.1.1.2 | B7G68_RS12410 [WP_013079529_1] or B7G68_RS17300 [WP_013080456_1] | -
ENO: Enolase | D-Glycerate 2-phosphate <-> H2O + Phosphoenolpyruvate | cytosol | 4.2.1.11 | eno [WP_013079093_1] | -
PYK: Pyruvate kinase | ADP + H+ + Phosphoenolpyruvate -> ATP + Pyruvate | cytosol | 2.7.1.40 | pyk [WP_013078539_1] or fabF [WP_013079417_1] | -
FBA: Fructose-bisphosphate aldolase | D-Fructose 1,6-bisphosphate <-> Dihydroxyacetone phosphate + Glyceraldehyde 3-phosphate | cytosol | 4.1.2.13 | fba [WP_013077849_1] | -
TPI: Triose-phosphate isomerase | Dihydroxyacetone phosphate <-> Glyceraldehyde 3-phosphate | cytosol | 5.3.1.1 | B7G68_RS03415 [WP_013077850_1] or tpiA [WP_013079299_1] | -
F6PA: Fructose 6-phosphate aldolase | D-Fructose 6-phosphate <-> Dihydroxyacetone + Glyceraldehyde 3-phosphate | cytosol | 4.1.2 | - | -
GAPD: Glyceraldehyde-3-phosphate dehydrogenase | Glyceraldehyde 3-phosphate + NAD+ + Phosphate <-> 3-Phospho-D-glyceroyl phosphate + H+ + NADH | cytosol | 1.2.1.59 | gap [WP_013077851_1] or B7G68_RS13215 [WP_013079689_1] | -
GAPDi_nadp: Glyceraldehyde-3-phosphate dehydrogenase (NAD(P)+) (phosphorylating) | 3-Phospho-D-glyceroyl phosphate + H+ + NADPH -> Glyceraldehyde 3-phosphate + NADP+ + Phosphate | cytosol | 1.2.1.59 | B7G68_RS13215 [WP_013079689_1] | -
PGK: Phosphoglycerate kinase | 3-Phospho-D-glycerate + ATP <-> 3-Phospho-D-glyceroyl phosphate + ADP | cytosol | 2.7.2.3 | B7G68_RS03415 [WP_013077850_1] | -
FBP: Fructose-bisphosphatase | D-Fructose 1,6-bisphosphate + H2O -> D-Fructose 6-phosphate + Phosphate | cytosol | 3.1.3.11 | glpX [WP_013078825_1] or B7G68_RS08670 [WP_013078826_1] | -
G6PI3: Glucose 6 phosphate isomerase | Beta D glucose 6 phosphate <-> D-Fructose 6-phosphate | cytosol | 5.3.1.9 | pgi [WP_013080992_1] | -
PGI: Glucose-6-phosphate isomerase | D-Glucose 6-phosphate <-> D-Fructose 6-phosphate | cytosol | 5.3.1.9 | pgi [WP_013080992_1] | -
G1PPpp: Glucose-1-phosphatase | D-Glucose 1-phosphate + H2O -> D-Glucose + Phosphate | periplasm | 3.1.3.10 | B7G68_RS12585 [WP_013079564_1] | -
HEX1: Hexokinase (D-glucose:ATP) | ATP + D-Glucose -> ADP + D-Glucose 6-phosphate + H+ | cytosol | 2.7.1.2 | glk [WP_013078536_1] or B7G68_RS20350 [WP_013081043_1] | -
PGM: Phosphoglycerate mutase | D-Glycerate 2-phosphate <-> 3-Phospho-D-glycerate | cytosol | 5.4.2.12 | B7G68_RS08495 [WP_013078794_1] or gpmA [WP_013080007_1] or B7G68_RS17095 [WP_013080417_1] | -
GLCP: Glycogen phosphorylase | Glycogen + Phosphate -> D-Glucose 1-phosphate | cytosol | - | - | -
GLGC: Glucose-1-phosphate adenylyltransferase | ATP + D-Glucose 1-phosphate + H+ -> ADPglucose + Diphosphate | cytosol | 2.7.7.27 | B7G68_RS21070 [WP_013081177_1] | -
GLCS1: Glycogen synthase (ADPGlc) | ADPglucose -> ADP + Glycogen + H+ | cytosol | 2.4.1.21 | - | -

Genes: B7G68_RS12410, B7G68_RS17300, eno, fba, glpX, B7G68_RS08670, B7G68_RS12585, pgi, gap, B7G68_RS13215, B7G68_RS21070, glk, B7G68_RS20350, B7G68_RS03415, B7G68_RS08495, gpmA, B7G68_RS17095, pyk, fabF, tpiA